# Vesicle trafficking > ER export trafficking > Coat protein II (COPII) coatomer machinery > coat protein complex > Sec23/24 cargo adaptor subcomplex

Organism: Erigeron canadensis
Source: MapMan bin assignment (PLAZA 5.0)

Vesicle trafficking > ER export trafficking > Coat protein II (COPII) coatomer machinery > coat protein complex > Sec23/24 cargo adaptor subcomplex > component Sec23 (4):
ECA233G1119, ECA233G5196, ECA234G4537, ECA248G1551

Vesicle trafficking > ER export trafficking > Coat protein II (COPII) coatomer machinery > coat protein complex > Sec23/24 cargo adaptor subcomplex > component Sec24 (4):
ECA234G0611, ECA236G2488, ECA236G2831, ECA248G3342

Identifier: 22.1.1.1.3
Parent bin: Vesicle trafficking > ER export trafficking > Coat protein II (COPII) coatomer machinery > coat protein complex
Child terms with annotated genes: Vesicle trafficking > ER export trafficking > Coat protein II (COPII) coatomer machinery > coat protein complex > Sec23/24 cargo adaptor subcomplex > component Sec23 (4); Vesicle trafficking > ER export trafficking > Coat protein II (COPII) coatomer machinery > coat protein complex > Sec23/24 cargo adaptor subcomplex > component Sec24 (4)
